# RNA biosynthesis > RNA polymerase II-dependent transcription > transcription co-activation > MEDIATOR complex > middle module > component MED4

Organism: Marchantia polymorpha
Source: MapMan bin assignment (PLAZA 5.0)

Genes assigned to this bin (1):
- Mapoly0007s0084

Identifier: 15.3.4.4.2.1
Parent bin: RNA biosynthesis > RNA polymerase II-dependent transcription > transcription co-activation > MEDIATOR complex > middle module
